Organism: Phocaeicola massiliensis B84634 = Timone 84634 = DSM 17679 = JCM 13223. Proteins placed by automatic annotation (unreviewed entries).

Member: thymidylate synthase (EC 2.1.1.45). Genes: thyA (HMPREF1534_00104, U6RPY9)
  dUMP + (6R)-5,10-methylene-5,6,7,8-tetrahydrofolate = 7,8-dihydrofolate + dTMP [RHEA:12104]

Pathway: dTTP biosynthesis (pyrimidine metabolism) in Phocaeicola massiliensis B84634 = Timone 84634 = DSM 17679 = JCM 13223.
